Organism: Marchantia polymorpha
Source: MpolymorphaCyc enzyme list, placed on PMN pathways by enzyme name (computationally predicted pathway/genome database)

Steps:
1. H+ + L-serine => ethanolamine + CO2 (EC 4.1.1)
   no enzyme is linked to this step in the database
2. ethanolamine + ATP => H+ + O-phosphoethanolamine + ADP (EC 2.7.1.82)
   enzyme: ethanolamine kinase, encoded by Mapoly0033s0126, Mapoly0005s0142
3. H+ + O-phosphoethanolamine + CTP => CDP-ethanolamine + diphosphate (EC 2.7.7.14)
   enzyme: ethanolamine-phosphate cytidylyltransferase, encoded by Mapoly0135s0021
4. a 1,2-diacyl-sn-glycerol + CDP-ethanolamine => a phosphatidylethanolamine + CMP + H+ (EC 2.7.8.1)
   enzyme: 1,2-diacyl-sn-glycerol ethanolaminephosphotransferase, encoded by Mapoly0173s0008

Genes (4): Mapoly0033s0126, Mapoly0005s0142, Mapoly0135s0021, Mapoly0173s0008

This is the pathway phosphatidylethanolamine biosynthesis II

Identifier: PWY4FS-6
Synonyms: Kennedy pathway
Pathway class: Phosphatidylethanolamine Biosynthesis
Evidence in the reference record: computational

Summary (from the reference record of this pathway):
Phospholipids are the major structural components of biological membranes in plants, animals, and yeasts. In plants, phospholipids predominate extra-chloroplast membranes including the plasma membrane, mitochondria membrane, endoplasmic reticulum, and microsomal membrane, with phosphatidylcholine and phosphatidylethanolamine being the major constituents. Phospholipids are mostly synthesized in the endoplasmic reticulum membrane. Once synthesized, they are transported to other phospholipid containing membranes. There are at least three different pathways contribute to phosphatidylethanolamine biosynthesis, the decarboxylation pathway (phosphatidylserine and phosphatidylethanolamine biosynthesis I), the phosphoethanolamine transfer pathway (depicted here), and the base (head group) exchange reaction (a phosphatidylethanolamine + L-serine <=> a phosphatidylserine + ethanolamine). The phosphoethanolamine transfer pathway (this one) is believed to be the major pathway in phosphatidylserine biosynthesis.
